Organism: Kalanchoe laxiflora
Source: KlaxifloraCyc enzyme list, placed on PMN pathways by enzyme name (computationally predicted pathway/genome database)

Steps:
1. pyridoxine 5'-phosphate + H2O => pyridoxine + phosphate (EC 3.1.3.74; location: periplasm (sensu Gram-negative Bacteria))
   no enzyme is linked to this step in the database
   follows step 2
2. ATP + pyridoxine => H+ + ADP + pyridoxine 5'-phosphate (EC 2.7.1.35)
   no enzyme is linked to this step in the database
   follows step 3, 4
3. dioxygen + pyridoxine 5'-phosphate => hydrogen peroxide + pyridoxal 5'-phosphate (EC 1.4.3.5)
   enzyme: pyridoxine 5'-phosphate oxidase, encoded by Kalax.0002s0034, Kalax.0323s0015, Kalax.0140s0025, Kalax.0106s0071, Kalax.1015s0002
   follows step 4, 5
4. H+ + NADPH + pyridoxal <=> NADP+ + pyridoxine (EC 1.1.1.65)
   enzyme: pyridoxine 4-dehydrogenase, encoded by Kalax.0445s0019, Kalax.0168s0021, Kalax.0135s0012
   follows step 5
5. pyridoxal + ATP => pyridoxal 5'-phosphate + H+ + ADP (EC 2.7.1.35)
   enzyme: pyridoxal kinase, encoded by Kalax.0427s0011, Kalax.0253s0008, Kalax.0117s0045, Kalax.0182s0005
   follows step 9, 3
6. pyridoxamine 5'-phosphate + H2O => pyridoxamine + phosphate (EC 3.1.3.74)
   no enzyme is linked to this step in the database
   follows step 8, 7
7. ATP + pyridoxamine => H+ + ADP + pyridoxamine 5'-phosphate (EC 2.7.1.35)
   no enzyme is linked to this step in the database
   follows step 8
8. dioxygen + H2O + pyridoxamine 5'-phosphate => ammonium + hydrogen peroxide + pyridoxal 5'-phosphate (EC 1.4.3.5)
   enzyme: pyridoxamine 5'-phosphate oxidase, encoded by Kalax.0002s0034, Kalax.0323s0015, Kalax.0140s0025, Kalax.0106s0071, Kalax.1015s0002
   follows step 6
9. pyridoxal 5'-phosphate + H2O => pyridoxal + phosphate (EC 3.1.3.74; location: periplasm (sensu Gram-negative Bacteria), cytosol)
   enzyme: pyridoxal phosphatase, encoded by Kalax.0022s0100, Kalax.0470s0034, Kalax.0074s0069, Kalax.1473s0001, Kalax.1381s0001, Kalax.0512s0001, Kalax.0397s0032, Kalax.0472s0009, Kalax.0006s0282, Kalax.0619s0001, Kalax.0151s0029, Kalax.0301s0029, Kalax.0008s0218, Kalax.0209s0002
   follows step 5, 3

Genes (26): Kalax.0002s0034, Kalax.0323s0015, Kalax.0140s0025, Kalax.0106s0071, Kalax.1015s0002, Kalax.0445s0019, Kalax.0168s0021, Kalax.0135s0012, Kalax.0427s0011, Kalax.0253s0008, Kalax.0117s0045, Kalax.0182s0005, Kalax.0022s0100, Kalax.0470s0034, Kalax.0074s0069, Kalax.1473s0001, Kalax.1381s0001, Kalax.0512s0001, Kalax.0397s0032, Kalax.0472s0009, Kalax.0006s0282, Kalax.0619s0001, Kalax.0151s0029, Kalax.0301s0029, Kalax.0008s0218, Kalax.0209s0002

The pathway described above is: pyridoxal 5'-phosphate salvage II (plants)

Identifier: PWY-7204
Synonyms: vitamin B6 salvage (plants)
Pathway class: Vitamin B6 Biosynthesis
Evidence in the reference record: computational

Summary (from the reference record of this pathway):
Vitamin B6 is a group term for pyridoxal (PL), pyridoxine (PN), pyridoxamine (PM) and their 5'-phosphorylated derivatives pyridoxal 5'-phosphate (PLP), pyridoxine 5'-phosphate (PNP) and pyridoxamine 5'-phosphate (PMP) which are also referred to as vitamers. Plants, fungi and bacteria possess the biosynthetic capability to produce vitamin B6 via a de novo PLP biosynthesis [PMID 17822383] however auxotrophic organisms such as mammalians require the external uptake of the non-phosphorylated vitamers which are then being converted to PLP in the intracellular vitamin B6 salvage pathway [PMID 15483325]. Pyridoxal 5'-phosphate is considered the active form of vitamin B6 and is involved as essential cofactor in amino acid biosynthetic pathways [PMID 7840669] [PMID 11402193] [PMID 11344332] and a diversity of other enzymatic reactions [PMID 17512961] [PMID 19145213]. In plants, PLP is known as cofactor of various key enzymes which play a role in ethylene biosynthesis [PMID 10557240], chlorophyll and tetrapyrrole synthesis [PMID 12767809], de novo sphingolipid biosynthesis [PMID 11171191] and carbohydrate metabolism [PMID 6778873]. Moreover, vitamers have been shown to have antioxidant properties impeding the formation of reactive oxygen species (ROS) and are considered to be involved in stress response pathways [PMID 10687384] [PMID 17227548] [PMID 19903353] [PMID 19145213]. The vitamin B6 salvage pathway for plants is very similar to the bacterial variant (see pyridoxal 5'-phosphate salvage I). Three enzymes from plants catalyzing main reactions in the salvage pathway have been characterized so far. The non-phophorylated vitamers PL, PN, and PM are phosphorylated to PLP, PNP, and PMP through pyridoxal kinase(s). So far the phosphorylation of pyridoxal to pyridoxal 5'-phosphate has been demonstrated in wheat and Arabidopsis. Although not tested as substrates in these experiments it is expected that the pyridoxal kinase works likewise with pyridoxine and pyridoxamine [PMID 12244454] [PMID 15499907]. The reverse reactions catalyzed by phosphatases have been suggested based on homologues of microbial and animal genes that exist in plant genomes but no enzymes have been reported yet. The formed phosphorylated vitamers, i.e. pyridoxine 5'-phosphate and pyridoxamine 5'-phosphate are converted to pyridoxal 5'-phosphate by the catalytic action of pyridoxine/pyrimidine 5'-phosphate oxidases [PMID 17224143] [PMID 7138019]. In addition, a pyridoxal reductase from Arabidopsis has been purified that catalyzes the NADPH-dependent reduction of pyridoxal to pyridoxine [PMID 21533842]. Hence, it appears that plants, with the vitamin B6 salvage pathway, maintain pools of the various vitamers and possess the ability to generate and recycle non-phosphorylated and phosphorylated forms which upon demand generate the active vitamin B6 pyridoxal 5'-phosphate.
